One subsystem of EMBL GEMs Methyloprofundus sedimenti WF1, a genome-scale metabolic model of Methyloprofundus sedimenti WF1: 5 reactions and 6 genes.
The model file names no subsystems; reactions are grouped by the subsystem or pathway that their identifiers have in BiGG, VMH, KEGG or MetaCyc, so a group may be only a fragment of its pathway.

reaction | equation | compartment | EC | gene rule | PMID
L-alanine dehydrogenase | L-Alanine + H2O + Nicotinamide adenine dinucleotide => H+ + Nicotinamide adenine dinucleotide - reduced + Ammonium + Pyruvate | cytosol | 1.4.1.1 | WP_080524233.1 | -
Carboxyspermidine dehydrogenase | L-Aspartate 4-semialdehyde + H+ + Nicotinamide adenine dinucleotide phosphate - reduced + Putrescine => H2O + Nicotinamide adenine dinucleotide phosphate + Carboxyspermidine | cytosol | 1.5.1.43 | WP_080523033.1 | -
Carboxynorspermidine decarboxylase | H+ + Carboxyspermidine => CO2 + Spermidine | cytosol | 4.1.1.96 | WP_080523032.1 | -
Ornithine transacetylase | N2-Acetyl-L-ornithine + L-Glutamate <=> N-Acetyl-L-glutamate + Ornithine | cytosol | 2.3.1.35 | WP_080524498.1 or WP_080524572.1 | -
Phosphoserine:homoserine phosphotransferase | L-Homoserine + O-Phospho-L-serine => O-Phospho-L-homoserine + L-Serine | cytosol | - | WP_080521133.1 | -

Subsystem: Amino Acid Metabolism